Amyotrophic lateral sclerosis - Ursus maritimus (polar bear)
KEGG pathway umr05014
Organism: Ursus maritimus (polar bear) (Eukaryotes > Animals > Mammals > Carnivora)
The steps and any description are KEGG's general ones. This genome's genes are matched to them by orthology.
Class: Human Diseases > Neurodegenerative disease

Interactions and regulation (reference wiring, genes placed by orthology)
  Key: -> activation, -| inhibition, => induced expression, =| repressed expression, --- binding, -+- dissociation, ..> indirect effect, -/- lost interaction, ... state change.
  APAF1 -> CASP9
  CASP9 -> CASP3
  TARDBP -| ND1 group (ND1, ND2, ND3, ND4, ND4L, ND5, ND6, NDUFV1, NDUFV2, NDUFV3, NDUFA1, NDUFA2, NDUFA3, COXFA4L2, COXFA4, NDUFA5, NDUFA6, NDUFA7, NDUFA8, NDUFA9, NDUFA10, NDUFAB1, NDUFA11, NDUFA12, NDUFA13, NDUFB1, NDUFB2, NDUFB3, NDUFB4, NDUFB5, NDUFB6, NDUFB7, NDUFB8, NDUFB9, NDUFB10, NDUFB11, NDUFS1, NDUFS2, NDUFS3, NDUFS4, NDUFS5, NDUFS6, NDUFS7, NDUFS8, NDUFC1, NDUFC2, 103657024 [NDUFA1], 103668224 [NDUFA1], 103671508 [NDUFA1], 121102487 [NDUFA1], 103658087 [NDUFA3], 103679251 [NDUFA3], 103661190 [NDUFA4], 103676131 [NDUFA4], 103668219 [NDUFA12], 103659515 [NDUFS6])
  BCL2L1 -/- 103658902 [CYC]/103662923 [CYC]/121104237 [CYC]
  103658902 [CYC]/103662923 [CYC]/121104237 [CYC] -> CASP9
  BAX -> 103658902 [CYC]/103662923 [CYC]/121104237 [CYC] (indirect effect)
  BAD -> 103658902 [CYC]/103662923 [CYC]/121104237 [CYC] (indirect effect)
  BCL2 --- SOD1
  SOD1 -> Superoxide/Hydrogen peroxide/Peroxynitrite
  SOD1 -| BCL2; TOMM40/TOMM40L; VDAC1
  SOD1 -| SDHA/SDHB/SDHC; COX3 group (COX3, COX1, COX2, COX7A2L, 103673835 [COX4], 103674346 [COX4], 103679121 [COX5A], 103671191 [COX5B], 103679714 [COX5B], 103657893 [COX6A], 103673149 [COX6A], 103678327 [COX6A], 103675859 [COX6B], 103680303 [COX6B], 103682512 [COX6B], 103661502 [COX6C], 103657485 [COX7A], 103682538 [COX7A], 103656462 [COX7B], 103672701 [COX7B], 103675819 [COX7B], 103658816 [COX7C], 103672146 [COX7C], 103679417 [COX8]) (indirect effect)
  Superoxide/Hydrogen peroxide/Peroxynitrite -| SLC1A2
  BCL2 -/- 103658902 [CYC]/103662923 [CYC]/121104237 [CYC]
  ALS2 --- RAC1
  ALS2 -/- RAB5A
  NOS2 -> Nitric oxide
  PINK1 -> PRKN
  the complex of TBK1 + TANK -> SMCR8 (phosphorylation)
  the complex of TBK1 + TANK -/- OPTN; SQSTM1
  SQSTM1 -/- MAP1LC3C/MAP1LC3A/MAP1LC3B
  OPTN -/- MAP1LC3C/MAP1LC3A/MAP1LC3B
  MTOR -| the complex of ULK1/ULK2 + ATG13 + RB1CC1 + ATG101 (phosphorylation)
  the complex of C9orf72 + WDR41 + SMCR8 -> RAB8A/RAB39B
  RAB1A -/- C9orf72
  C9orf72 -/- the complex of ULK1/ULK2 + ATG13 + RB1CC1 + ATG101
  AMBRA1 -> the complex of BECN2/BECN1 + PIK3R4 + NRBF2 + PIK3C3 + ATG14 (phosphorylation)
  the complex of BECN2/BECN1 + PIK3R4 + NRBF2 + PIK3C3 + ATG14 -> 1-Phosphatidyl-1D-myo-inositol 3-phosphate
  1-Phosphatidyl-1D-myo-inositol 3-phosphate -> WIPI1/WIPI2
  ATG2B/ATG2A --- WIPI1/WIPI2
  SOD1 -| the complex of PSMA6 group (PSMA6, PSMA2, PSMA4, PSMA7, PSMA8, PSMA5, PSMA1, PSMA3, PSMB6, PSMB7, PSMB3, PSMB2, PSMB5, PSMB1, PSMB4, 103679757 [PSMB1]) + PSMC2 group (PSMC2, PSMC1, PSMC4, PSMC6, PSMC3, PSMC5, PSMD2, PSMD1, PSMD3, PSMD9, PSMD12, PSMD11, PSMD6, PSMD7, PSMD13, PSMD4, PSMD14, PSMD8, ADRM1, SEM1, 103668940 [PSMD6], 121106099 [PSMD6], 103657400 [SHFM1]) (phosphorylation)
  SOD1 -/- PPP3CB group (PPP3CB, PPP3CC, PPP3CA, PPP3R1, PPP3R2)
  SOD1 -| DERL1
  PPP3CB group -/- TARDBP
  TARDBP -| the complex of PSMA6 group + PSMC2 group (indirect effect)
  the complex of ULK1/ULK2 + ATG13 + ATG101 -> the complex of BECN2/BECN1 + PIK3R4 + NRBF2 + PIK3C3 + ATG14 (phosphorylation)
  NCBP1 --- RNA
  NXF3 group (NXF3, NXF1, 103674958 [NXF], 103674968 [NXF], 103675079 [NXF]) --- RNA
  ALYREF --- RNA
  NXT1/NXT2 --- RNA
  SRSF3/SRSF7 --- RNA
  the complex of PRKN + HDAC6 -> TARDBP (ubiquitination)
  TARDBP -/- RNA
  FUS -/- RNA
  ATXN2L/ATXN2 -/- RNA
  HNRNPA3 group (HNRNPA3, HNRNPA1, HNRNPA2B1, 103656868 [HNRNPA1_3]) -/- RNA
  L-Glutamate -> GRIA1 group (GRIA1, GRIA2, GRIN1, GRIN2A, GRIN2B, GRIN2C, GRIN2D)
  SOD1 -| HSPA5 (phosphorylation)
  HSPA5 -| ATF6; ERN1; EIF2AK3 (phosphorylation)
  ERN1 -> XBP1; TRAF2
  TRAF2 -> MAP3K5; 103662441 [CASP12]
  ATF6 => DDIT3
  EIF2AK3 -> EIF2S1
  EIF2S1 -> ATF4
  ATF4 => DDIT3
  CHCHD10 -/- TARDBP
  VAPB -| ATF6 (phosphorylation)
  TNF -> TNFRSF1A/TNFRSF1B
  TNFRSF1A/TNFRSF1B -> DAXX
  DAXX -> MAP3K5
  MAP3K5 -> MAP2K3; MAP2K6 (phosphorylation)
  MAP2K6 -> MAPK14 group (MAPK14, MAPK13, MAPK11, MAPK12) (phosphorylation)
  MAPK14 group phosphorylates NEFL, 103673298 [NEF3] and NEFH
  NEFH -| KIF5B group (KIF5B, KIF5A, KIF5C, KLC3, KLC4, KLC1, KLC2)
  103673298 [NEF3] -| KIF5B group
  NEFL -| KIF5B group
  MAP2K3 -> MAPK14 group (phosphorylation)
  NOS1 -> Nitric oxide
  NRG1/NRG2/NRG3 -/- ERBB4
  Copper -> SOD1
  SOD1 -> Hydrogen peroxide
  GPX8 group (GPX8, GPX3, GPX7, GPX2, GPX1, GPX5, GPX6) -> H2O
  CAT -> H2O
  SOD1 -> Hydroxyl radical
  Hydroxyl radical -| NEFL; 103673298 [NEF3]; NEFH
  SOD1 -| NEFL
  PRPH --- NEFL; 103673298 [NEF3]; NEFH
  SOD1 -| the complex of HAP1 + DCTN1 group (DCTN1, DCTN2, DCTN3, DCTN4, DCTN5, DCTN6, ACTR1B, ACTR1A, ACTR10, 103674657 [DCTN6]) + DNAH11 group (DNAH11, DNAH7, DNAH2, DNAH9, DNAH10, DNAH5, DNAH17, DNAH3, DNAH14, DNAH6, DNAH12, DNAH1, DNAH8, DNALI1, DNAI1, DNAI2, DNAL1, DNAL4, 103665425 [DNAH])

Genes
  SDHA (103679246): succinate dehydrogenase [ubiquinone] flavoprotein subunit, mitochondrial isoform X1 [K00234; EC 1.3.5.1]
  SDHB (103666614): succinate dehydrogenase [ubiquinone] iron-sulfur subunit, mitochondrial [K00235; EC 1.3.5.1]
  SDHC (103672010): succinate dehydrogenase cytochrome b560 subunit, mitochondrial [K00236]
  103673823: cytochrome b-c1 complex subunit Rieske, mitochondrial [K00411; EC 7.1.1.8]
  CYTB (804871): cytochrome b [K00412]
  103656658: ubiquinol-cytochrome c reductase cytochrome c1 subunit [K00413]
  103674845: cytochrome b-c1 complex subunit 1, mitochondrial isoform X1 [K00414]
  103668880: cytochrome b-c1 complex subunit 2, mitochondrial isoform X1 [K00415]
  103663786: ubiquinol-cytochrome c reductase subunit 6 [K00416]
  103670755: ubiquinol-cytochrome c reductase subunit 6 [K00416]
  103661483: ubiquinol-cytochrome c reductase subunit 7 [K00417]
  103674244: ubiquinol-cytochrome c reductase subunit 7 [K00417]
  103663827: ubiquinol-cytochrome c reductase subunit 8 [K00418]
  103659249: ubiquinol-cytochrome c reductase subunit 9 [K00419]
  103681641: ubiquinol-cytochrome c reductase subunit 10 [K00420]
  GPX8 (103663677): probable glutathione peroxidase 8 isoform X1 [K00432; EC 1.11.1.9]
  GPX3 (103664585): glutathione peroxidase 3 [K00432; EC 1.11.1.9]
  GPX7 (103670709): glutathione peroxidase 7 isoform X1 [K00432; EC 1.11.1.9]
  GPX2 (103672204): glutathione peroxidase 2 [K00432; EC 1.11.1.9]
  GPX1 (103675099): glutathione peroxidase 1 [K00432; EC 1.11.1.9]
  GPX5 (103681951): epididymal secretory glutathione peroxidase isoform X1 [K00432; EC 1.11.1.9]
  GPX6 (103681952): glutathione peroxidase 6 [K00432; EC 1.11.1.9]
  PIK3C3 (103663663): phosphatidylinositol 3-kinase catalytic subunit type 3 [K00914; EC 2.7.1.137]
  APAF1 (103660136): LOW QUALITY PROTEIN: apoptotic protease-activating factor 1 [K02084]
  ATP8 (804866): ATP synthase F0 subunit 8 [K02125]
  ATP6 (804865): ATP synthase F0 subunit 6 [K02126]
  ATP5PB (103675040): ATP synthase F(0) complex subunit B1, mitochondrial [K02127]
  ATP5MC3 (103659901): ATP synthase F(0) complex subunit C3, mitochondrial [K02128]
  ATP5MC1 (103660617): ATP synthase F(0) complex subunit C1, mitochondrial isoform X1 [K02128]
  ATP5MC2 (103675541): ATP synthase F(0) complex subunit C2, mitochondrial isoform X1 [K02128]
  ATP5PF (103673070): ATP synthase-coupling factor 6, mitochondrial [K02131]
  ATP5F1A (103663788): ATP synthase subunit alpha, mitochondrial [K02132]
  ATP5F1B (103656310): ATP synthase subunit beta, mitochondrial [K02133; EC 7.1.2.2]
  ATP5F1D (103681631): ATP synthase subunit delta, mitochondrial [K02134]
  ATP5F1E (103670961): ATP synthase subunit epsilon, mitochondrial [K02135]
  ATP5F1C (103676258): ATP synthase subunit gamma, mitochondrial isoform X2 [K02136]
  ATP5PO (103673122): ATP synthase subunit O, mitochondrial [K02137]
  ATP5PD (103665721): ATP synthase subunit d, mitochondrial [K02138]
  BAD (103679423): bcl2-associated agonist of cell death [K02158]
  BAX (103657107): apoptosis regulator BAX isoform X1 [K02159]
  BCL2 (103676164): apoptosis regulator Bcl-2 isoform X1 [K02161]
  CASP3 (103680991): caspase-3 isoform X1 [K02187; EC 3.4.22.56]
  COX1 (804864): cytochrome c oxidase subunit I [K02256; EC 7.1.1.9]
  COX2 (804870): cytochrome c oxidase subunit II [K02261]
  COX3 (804869): cytochrome c oxidase subunit III [K02262]
  103673835: cytochrome c oxidase subunit 4 [K02263]
  103674346: cytochrome c oxidase subunit 4 [K02263]
  103679121: cytochrome c oxidase subunit 5a [K02264]
  103671191: cytochrome c oxidase subunit 5b [K02265]
  103679714: cytochrome c oxidase subunit 5b [K02265]
  103657893: cytochrome c oxidase subunit 6a [K02266]
  103673149: cytochrome c oxidase subunit 6a [K02266]
  103678327: cytochrome c oxidase subunit 6a [K02266]
  103675859: cytochrome c oxidase subunit 6b [K02267]
  103680303: cytochrome c oxidase subunit 6b [K02267]
  103682512: cytochrome c oxidase subunit 6b [K02267]
  103661502: cytochrome c oxidase subunit 6c [K02268]
  103657485: cytochrome c oxidase subunit 7a [K02270]
  COX7A2L (103671542): cytochrome c oxidase subunit 7a [K02270]
  103682538: cytochrome c oxidase subunit 7a [K02270]
  103656462: cytochrome c oxidase subunit 7b [K02271]
  103672701: cytochrome c oxidase subunit 7b [K02271]
  103675819: cytochrome c oxidase subunit 7b [K02271]
  103658816: cytochrome c oxidase subunit 7c [K02272]
  103672146: cytochrome c oxidase subunit 7c [K02272]
  103679417: cytochrome c oxidase subunit 8 [K02273]
  DAXX (103665559): death domain-associated protein 6 isoform X1 [K02308]
  PSMA1 (103682383): proteasome subunit alpha type-1 isoform X1 [K02725; EC 3.4.25.1]
  PSMA2 (103674585): proteasome subunit alpha type-2 [K02726; EC 3.4.25.1]
  PSMA3 (103673363): proteasome subunit alpha type-3 [K02727; EC 3.4.25.1]
  PSMA4 (103660313): proteasome subunit alpha type-4 isoform X1 [K02728; EC 3.4.25.1]
  PSMA5 (103674995): proteasome subunit alpha type-5 [K02729; EC 3.4.25.1]
  PSMA6 (103666073): proteasome subunit alpha type-6 isoform X1 [K02730; EC 3.4.25.1]
  PSMA7 (103660584): proteasome subunit alpha type-7 [K02731; EC 3.4.25.1]
  PSMA8 (103664901): proteasome subunit alpha-type 8 [K02731; EC 3.4.25.1]
  PSMB1 (103660779): proteasome subunit beta type-1 [K02732; EC 3.4.25.1]
  103679757: proteasome subunit beta type-1-like [K02732; EC 3.4.25.1]
  PSMB2 (103666399): proteasome subunit beta type-2 isoform X2 [K02734; EC 3.4.25.1]
  PSMB3 (103661230): proteasome subunit beta type-3 [K02735; EC 3.4.25.1]
  PSMB4 (103667513): proteasome subunit beta type-4 [K02736; EC 3.4.25.1]
  PSMB5 (103681035): proteasome subunit beta type-5 [K02737; EC 3.4.25.1]
  PSMB6 (103660341): proteasome subunit beta type-6 [K02738; EC 3.4.25.1]
  PSMB7 (103670332): proteasome subunit beta type-7 [K02739; EC 3.4.25.1]
  PSMD2 (103676082): 26S proteasome non-ATPase regulatory subunit 2 [K03028]
  PSMD4 (103667517): 26S proteasome non-ATPase regulatory subunit 4 isoform X1 [K03029]
  PSMD14 (103659502): 26S proteasome non-ATPase regulatory subunit 14 [K03030]
  PSMD8 (103661007): 26S proteasome non-ATPase regulatory subunit 8 [K03031]
  PSMD1 (103662680): 26S proteasome non-ATPase regulatory subunit 1 isoform X1 [K03032]
  PSMD3 (103662209): 26S proteasome non-ATPase regulatory subunit 3 [K03033]
  PSMD12 (103665659): 26S proteasome non-ATPase regulatory subunit 12 isoform X1 [K03035]
  PSMD11 (103667431): 26S proteasome non-ATPase regulatory subunit 11 isoform X1 [K03036]
  103668940: 26S proteasome regulatory subunit N7 [K03037]
  PSMD6 (103674226): 26S proteasome non-ATPase regulatory subunit 6 [K03037]
  121106099: 26S proteasome regulatory subunit N7 [K03037]
  PSMD7 (103673708): 26S proteasome non-ATPase regulatory subunit 7 [K03038]
  PSMD13 (103671026): 26S proteasome non-ATPase regulatory subunit 13 isoform X1 [K03039]
  PSMC2 (103658639): 26S proteasome regulatory subunit 7 [K03061]
  PSMC1 (103670329): 26S proteasome regulatory subunit 4 [K03062]
  PSMC4 (103661036): 26S proteasome regulatory subunit 6B [K03063]
  PSMC6 (103672921): 26S proteasome regulatory subunit 10B isoform X1 [K03064]
  PSMC3 (103672308): 26S proteasome regulatory subunit 6A isoform X1 [K03065]
  PSMC5 (103665634): 26S proteasome regulatory subunit 8 isoform X1 [K03066]
  TNF (103682322): tumor necrosis factor [K03156]
  TNFRSF1A (103656234): tumor necrosis factor receptor superfamily member 1A isoform X1 [K03158]
  TRAF2 (103675245): TNF receptor-associated factor 2 isoform X1 [K03173; EC 2.3.2.27]
  EIF2S1 (103671936): eukaryotic translation initiation factor 2 subunit 1 [K03237]
  CAT (103659323): catalase [K03781; EC 1.11.1.6]
  ND1 (804861): NADH dehydrogenase subunit 1 [K03878; EC 7.1.1.2]
  ND2 (804862): NADH dehydrogenase subunit 2 [K03879; EC 7.1.1.2]
  ND3 (804863): NADH dehydrogenase subunit 3 [K03880; EC 7.1.1.2]
  ND4 (804867): NADH dehydrogenase subunit 4 [K03881; EC 7.1.1.2]
  ND4L (804868): NADH dehydrogenase subunit 4L [K03882; EC 7.1.1.2]
  ND5 (804873): NADH dehydrogenase subunit 5 [K03883; EC 7.1.1.2]
  ND6 (804872): NADH dehydrogenase subunit 6 [K03884; EC 7.1.1.2]
  NDUFS1 (103659788): NADH-ubiquinone oxidoreductase 75 kDa subunit, mitochondrial [K03934; EC 7.1.1.2]
  NDUFS2 (103672016): NADH dehydrogenase [ubiquinone] iron-sulfur protein 2, mitochondrial isoform X1 [K03935; EC 7.1.1.2]
  NDUFS3 (103672304): NADH dehydrogenase [ubiquinone] iron-sulfur protein 3, mitochondrial [K03936; EC 7.1.1.2]
  NDUFS4 (103664628): NADH dehydrogenase [ubiquinone] iron-sulfur protein 4, mitochondrial [K03937]
  NDUFS5 (103666354): NADH dehydrogenase [ubiquinone] iron-sulfur protein 5 [K03938]
  103659515: NADH dehydrogenase (ubiquinone) Fe-S protein 6 [K03939]
  NDUFS6 (103679235): NADH dehydrogenase [ubiquinone] iron-sulfur protein 6, mitochondrial isoform X1 [K03939]
  NDUFS7 (103681635): NADH dehydrogenase [ubiquinone] iron-sulfur protein 7, mitochondrial isoform X1 [K03940; EC 7.1.1.2]
  NDUFS8 (103679622): NADH dehydrogenase [ubiquinone] iron-sulfur protein 8, mitochondrial isoform X1 [K03941; EC 7.1.1.2]
  NDUFV1 (103679522): NADH dehydrogenase [ubiquinone] flavoprotein 1, mitochondrial [K03942; EC 7.1.1.2]
  NDUFV2 (103662415): NADH dehydrogenase [ubiquinone] flavoprotein 2, mitochondrial isoform X1 [K03943; EC 7.1.1.2]
  NDUFV3 (103680708): NADH dehydrogenase [ubiquinone] flavoprotein 3, mitochondrial isoform X1 [K03944]
  103657024: NADH dehydrogenase (ubiquinone) 1 alpha subcomplex subunit 1 [K03945]
  103668224: NADH dehydrogenase (ubiquinone) 1 alpha subcomplex subunit 1 [K03945]
  103671508: NADH dehydrogenase (ubiquinone) 1 alpha subcomplex subunit 1 [K03945]
  NDUFA1 (103677743): NADH dehydrogenase [ubiquinone] 1 alpha subcomplex subunit 1 [K03945]
  121102487: NADH dehydrogenase (ubiquinone) 1 alpha subcomplex subunit 1 [K03945]
  NDUFA2 (103663752): NADH dehydrogenase [ubiquinone] 1 alpha subcomplex subunit 2 [K03946]
  103658087: NADH dehydrogenase (ubiquinone) 1 alpha subcomplex subunit 3 [K03947]
  NDUFA3 (103672884): NADH dehydrogenase [ubiquinone] 1 alpha subcomplex subunit 3 [K03947]
  103679251: NADH dehydrogenase (ubiquinone) 1 alpha subcomplex subunit 3 [K03947]
  COXFA4L2 (103656470): NADH dehydrogenase [ubiquinone] 1 alpha subcomplex subunit 4-like 2 [K03948]
  COXFA4 (103658820): cytochrome c oxidase subunit NDUFA4 [K03948]
  103661190: NADH dehydrogenase (ubiquinone) 1 alpha subcomplex subunit 4 [K03948]
  103676131: NADH dehydrogenase (ubiquinone) 1 alpha subcomplex subunit 4 [K03948]
  NDUFA5 (103676612): NADH dehydrogenase [ubiquinone] 1 alpha subcomplex subunit 5 [K03949]
  NDUFA6 (103674068): NADH dehydrogenase [ubiquinone] 1 alpha subcomplex subunit 6 [K03950]
  NDUFA7 (103681725): NADH dehydrogenase [ubiquinone] 1 alpha subcomplex subunit 7 [K03951]
  NDUFA8 (103670360): NADH dehydrogenase [ubiquinone] 1 alpha subcomplex subunit 8 [K03952]
  NDUFA9 (103675753): NADH dehydrogenase [ubiquinone] 1 alpha subcomplex subunit 9, mitochondrial isoform X1 [K03953]
  NDUFA10 (103662822): NADH dehydrogenase [ubiquinone] 1 alpha subcomplex subunit 10, mitochondrial isoform X1 [K03954]
  NDUFAB1 (103668899): acyl carrier protein, mitochondrial [K03955]
  NDUFA11 (103681700): NADH dehydrogenase [ubiquinone] 1 alpha subcomplex subunit 11 [K03956]
  NDUFB1 (103673805): NADH dehydrogenase [ubiquinone] 1 beta subcomplex subunit 1 [K03957]
  NDUFB2 (103669030): NADH dehydrogenase [ubiquinone] 1 beta subcomplex subunit 2, mitochondrial [K03958]
  NDUFB3 (103659737): NADH dehydrogenase [ubiquinone] 1 beta subcomplex subunit 3 [K03959]
  NDUFB4 (103678783): NADH dehydrogenase [ubiquinone] 1 beta subcomplex subunit 4 [K03960]
  NDUFB5 (103676116): NADH dehydrogenase [ubiquinone] 1 beta subcomplex subunit 5, mitochondrial isoform X2 [K03961]
  NDUFB6 (103667024): NADH dehydrogenase [ubiquinone] 1 beta subcomplex subunit 6 [K03962]
  NDUFB7 (103682114): NADH dehydrogenase [ubiquinone] 1 beta subcomplex subunit 7 [K03963]
  NDUFB8 (103677527): NADH dehydrogenase [ubiquinone] 1 beta subcomplex subunit 8, mitochondrial [K03964]
  NDUFB9 (103661621): NADH dehydrogenase [ubiquinone] 1 beta subcomplex subunit 9 [K03965]
  NDUFB10 (103668772): NADH dehydrogenase [ubiquinone] 1 beta subcomplex subunit 10 [K03966]
  NDUFC1 (103657962): NADH dehydrogenase [ubiquinone] 1 subunit C1, mitochondrial [K03967]
  NDUFC2 (103678138): NADH dehydrogenase [ubiquinone] 1 subunit C2 [K03968]
  PPP3CB (103667825): serine/threonine-protein phosphatase 2B catalytic subunit beta isoform isoform X1 [K04348; EC 3.1.3.16]
  PPP3CC (103673318): serine/threonine-protein phosphatase 2B catalytic subunit gamma isoform isoform X1 [K04348; EC 3.1.3.16]
  PPP3CA (103677943): serine/threonine-protein phosphatase 2B catalytic subunit alpha isoform isoform X1 [K04348; EC 3.1.3.16]
  ATF4 (103676372): cyclic AMP-dependent transcription factor ATF-4 [K04374]
  RAC1 (103670095): ras-related C3 botulinum toxin substrate 1 [K04392]
  CASP9 (103666628): caspase-9 isoform X2 [K04399; EC 3.4.22.62]
  MAP3K5 (103663496): mitogen-activated protein kinase kinase kinase 5 isoform X2 [K04426; EC 2.7.11.25]
  MAP2K3 (103658475): dual specificity mitogen-activated protein kinase kinase 3 [K04432; EC 2.7.12.2]
  MAP2K6 (103665687): dual specificity mitogen-activated protein kinase kinase 6 [K04433; EC 2.7.12.2]
  MAPK14 (103665451): mitogen-activated protein kinase 14 isoform X1 [K04441; EC 2.7.11.24]
  MAPK13 (103665538): mitogen-activated protein kinase 13 [K04441; EC 2.7.11.24]
  MAPK11 (103674004): mitogen-activated protein kinase 11 [K04441; EC 2.7.11.24]
  MAPK12 (103674115): mitogen-activated protein kinase 12 [K04441; EC 2.7.11.24]
  TP53 (103660368): cellular tumor antigen p53 isoform X1 [K04451]
  DDIT3 (103656598): DNA damage-inducible transcript 3 protein [K04452]
  UBQLN1 (103667645): ubiquilin-1 isoform X1 [K04523]
  103668691: ubiquilin-4 [K04523]
  UBQLN2 (103674305): ubiquilin-2 [K04523]
  UBQLN3 (103680054): ubiquilin-3 [K04523]
  PRKN (103660821): E3 ubiquitin-protein ligase parkin isoform X1 [K04556; EC 2.3.2.31]
  SOD1 (103673102): superoxide dismutase [Cu-Zn] [K04565; EC 1.15.1.1]
  CCS (103679498): copper chaperone for superoxide dismutase [K04569]
  BCL2L1 (103674345): bcl-2-like protein 1 isoform X2 [K04570]
  NEFL (103673297): neurofilament light polypeptide [K04572]
  103673298: neurofilament medium polypeptide (neurofilament 3) [K04573]
  NEFH (103659273): neurofilament heavy polypeptide [K04574]
  ALS2 (103659750): amyotrophic lateral sclerosis 2 protein [K04575]
  HAP1 (103672609): huntingtin-associated protein 1 isoform X1 [K04647]
  DCTN1 (103671404): dynactin subunit 1 isoform X1 [K04648]
  BID (103675694): BH3-interacting domain death agonist [K04726]
  103662441: LOW QUALITY PROTEIN: caspase-12 [K04741; EC 3.4.22.-]
  ITPR3 (103665553): inositol 1,4,5-trisphosphate receptor type 3 [K04960]
  ERBB4 (103659965): receptor tyrosine-protein kinase erbB-4 [K05085; EC 2.7.10.1]
  TNFRSF1B (103666853): tumor necrosis factor receptor superfamily member 1B isoform X1 [K05141]
  GRIA1 (103664566): glutamate receptor 1 isoform X2 [K05197]
  GRIA2 (103658055): glutamate receptor 2 isoform X1 [K05198]
  GRIN1 (103675310): glutamate receptor ionotropic, NMDA 1 isoform X1 [K05208]
  GRIN2A (103668590): glutamate receptor ionotropic, NMDA 2A [K05209]
  GRIN2B (103677769): glutamate receptor ionotropic, NMDA 2B [K05210]
  GRIN2C (103665926): glutamate receptor ionotropic, NMDA 2C [K05211]
  GRIN2D (103657232): glutamate receptor ionotropic, NMDA 2D [K05212]
  TBK1 (103656833): serine/threonine-protein kinase TBK1 isoform X1 [K05410; EC 2.7.11.10]
  NRG1 (103681358): neuregulin 1 [K05455]
  NRG2 (103663941): neuregulin 2 [K05456]
  NRG3 (103668038): neuregulin 3 [K05457]
  SLC1A2 (103659316): excitatory amino acid transporter 2 [K05613]
  PINK1 (103666590): serine/threonine-protein kinase PINK1, mitochondrial [K05688; EC 2.7.11.1]
  ACTG1 (103665813): actin, cytoplasmic 2 [K05692]
  ACTB (103670086): actin, cytoplasmic 1 [K05692]
  PFN1 (103660338): profilin-1 [K05759]
  PFN3 (103664443): LOW QUALITY PROTEIN: profilin-3 [K05759]
  PFN4 (103671689): profilin-4 [K05759]
  PFN2 (103677944): profilin-2 isoform X1 [K05759]
  103681386: profilin-1-like [K05759]
  VDAC1 (103663818): voltage-dependent anion-selective channel protein 1 [K05862]
  PPP3R1 (103671340): calcineurin subunit B type 1 [K06268]
  PPP3R2 (103678534): calcineurin subunit B type 2 [K06268]
  ADRM1 (121099783): proteasomal ubiquitin receptor ADRM1 isoform X1 [K06691]
  PSMD9 (103661161): 26S proteasome non-ATPase regulatory subunit 9 [K06693]
  MTOR (103666660): serine/threonine-protein kinase mTOR [K07203; EC 2.7.11.1]
  103657723: tubulin alpha [K07374]
  103662744: tubulin alpha [K07374]
  103669231: tubulin alpha [K07374]
  103669237: tubulin alpha [K07374]
  TUBA1B (103675456): tubulin alpha-1B chain [K07374]
  103675457: tubulin alpha [K07374]
  103675459: tubulin alpha [K07374]
  TUBA8 (103675693): tubulin alpha-8 chain isoform X1 [K07374]
  TUBAL3 (103676280): tubulin alpha chain-like 3 [K07374]
  TUBB2A (103664961): tubulin beta-2A chain isoform X1 [K07375]
  TUBB (103665004): tubulin beta chain [K07375]
  TUBB1 (103670962): tubulin beta-1 chain isoform X1 [K07375]
  TUBB6 (103673361): tubulin beta-6 chain [K07375]
  103673863: tubulin beta [K07375]
  TUBB4B (103675253): tubulin beta-4B chain [K07375]
  TUBB4A (103681710): tubulin beta-4A chain [K07375]
  PRPH (103675624): peripherin [K07607]
  RAB1A (103671328): ras-related protein Rab-1A [K07874]
  RAB5A (103679620): ras-related protein Rab-5A [K07887]
  RAB8A (103677160): ras-related protein Rab-8A [K07901]
  RAB39B (103659281): ras-related protein Rab-39B [K07925]
  ULK2 (103658551): serine/threonine-protein kinase ULK2 isoform X1 [K08269; EC 2.7.11.1]
  ATG13 (103672325): autophagy-related protein 13 [K08331]
  PIK3R4 (103679280): phosphoinositide 3-kinase regulatory subunit 4 [K08333; EC 2.7.11.1]
  BECN2 (103668942): beclin-2 [K08334]
  BECN1 (103672587): beclin-1 isoform X2 [K08334]
  103658902: cytochrome c [K08738]
  103662923: cytochrome c [K08738]
  121104237: cytochrome c [K08738]
  ERN1 (103665903): serine/threonine-protein kinase/endoribonuclease IRE1 [K08852; EC 2.7.11.1, 3.1.26.-]
  EIF2AK3 (103671855): eukaryotic translation initiation factor 2-alpha kinase 3 [K08860; EC 2.7.11.1]
  XBP1 (103659239): LOW QUALITY PROTEIN: X-box-binding protein 1 [K09027]
  ATF6 (103658290): cyclic AMP-dependent transcription factor ATF-6 alpha [K09054]
  TPR (103669375): nucleoprotein TPR isoform X1 [K09291]
  HSPA5 (103670323): endoplasmic reticulum chaperone BiP [K09490; EC 5.6.1.10]
  KIF5B (103656532): kinesin-1 heavy chain [K10396; EC 5.6.1.3]
  KIF5A (103656636): kinesin heavy chain [K10396; EC 5.6.1.3]
  KIF5C (103659841): kinesin heavy chain [K10396; EC 5.6.1.3]
  KLC3 (103657183): kinesin light chain 3 isoform X1 [K10407]
  KLC4 (103664073): kinesin light chain 4 isoform X1 [K10407]
  KLC1 (103676885): kinesin light chain 1 isoform X1 [K10407]
  KLC2 (103679486): kinesin light chain 2 [K10407]
  DNAH11 (103658865): dynein heavy chain 11, axonemal [K10408]
  DNAH7 (103659938): dynein heavy chain 7, axonemal [K10408]
  DNAH2 (103660479): dynein heavy chain 2, axonemal [K10408]
  DNAH9 (103660509): dynein heavy chain 9, axonemal [K10408]
  DNAH10 (103661249): dynein heavy chain 10, axonemal isoform X1 [K10408]
  DNAH5 (103662236): dynein heavy chain 5, axonemal isoform X1 [K10408]
  103665425: dynein heavy chain 8, axonemal-like [K10408]
  DNAH17 (103665969): dynein heavy chain 17, axonemal [K10408]
  DNAH3 (103668889): dynein heavy chain 3, axonemal [K10408]
  DNAH14 (103669094): dynein heavy chain 14, axonemal isoform X1 [K10408]
  DNAH6 (103671447): dynein heavy chain 6, axonemal [K10408]
  DNAH12 (103675059): dynein heavy chain 12, axonemal [K10408]
  DNAH1 (103675071): dynein heavy chain 1, axonemal [K10408]
  DNAH8 (103680884): dynein heavy chain 8, axonemal [K10408]
  DNAI1 (103667109): dynein intermediate chain 1, axonemal [K10409]
  DNALI1 (103666373): axonemal dynein light intermediate polypeptide 1 [K10410]
  DNAL1 (103671342): dynein light chain 1, axonemal [K10411]
  DNAL4 (103676378): dynein light chain 4, axonemal isoform X1 [K10412]
  DCTN2 (103656621): dynactin subunit 2 isoform X1 [K10424]
  DCTN3 (103667053): dynactin subunit 3 [K10425]
  DCTN4 (103664591): dynactin subunit 4 [K10426]
  DCTN5 (103668855): dynactin subunit 5 [K10427]
  DCTN6 (103659089): dynactin subunit 6 [K10428]
  103674657: LOW QUALITY PROTEIN: dynactin subunit 6-like [K10428]
  MAP1LC3C (103666643): microtubule-associated proteins 1A/1B light chain 3C [K10435]
  MAP1LC3A (103669916): microtubule-associated proteins 1A/1B light chain 3A [K10435]
  MAP1LC3B (103673943): microtubule-associated proteins 1A/1B light chain 3B [K10435]
  SETX (103670253): probable helicase senataxin [K10706; EC 5.6.2.5, 5.6.2.3]
  VAPB (103670940): vesicle-associated membrane protein-associated protein B/C [K10707]
  103657400: 26S proteasome complex subunit SEM1-like [K10881]
  SEM1 (103658750): 26S proteasome complex subunit SEM1 [K10881]
  DNAI2 (103665919): dynein intermediate chain 2, axonemal [K11143]
  NDUFB11 (103669950): NADH dehydrogenase [ubiquinone] 1 beta subcomplex subunit 11, mitochondrial isoform X2 [K11351]
  NDUFA12 (103660109): NADH dehydrogenase [ubiquinone] 1 alpha subcomplex subunit 12 [K11352]
  103668219: NADH dehydrogenase (ubiquinone) 1 alpha subcomplex subunit 12 [K11352]
  NDUFA13 (103674915): NADH dehydrogenase [ubiquinone] 1 alpha subcomplex subunit 13 [K11353]
  HDAC6 (103668837): LOW QUALITY PROTEIN: histone deacetylase 6 [K11407; EC 3.5.1.98]
  TOMM40 (103657175): mitochondrial import receptor subunit TOM40 homolog [K11518]
  TOMM40L (103672013): mitochondrial import receptor subunit TOM40B [K11518]
  DERL1 (103661606): derlin-1 isoform X1 [K11519]
  RANBP2 (103670652): E3 SUMO-protein ligase RanBP2 isoform X1 [K12172; EC 2.3.2.-]
  CHMP2B (103675518): charged multivesicular body protein 2b [K12192]
  TANK (103659501): TRAF family member-associated NF-kappa-B activator isoform X1 [K12650]
  103656868: LOW QUALITY PROTEIN: heterogeneous nuclear ribonucleoprotein A1-like [K12741]
  HNRNPA3 (103659912): heterogeneous nuclear ribonucleoprotein A3 isoform X1 [K12741]
  HNRNPA1 (103675559): heterogeneous nuclear ribonucleoprotein A1 isoform X1 [K12741]
  ALYREF (103666001): THO complex subunit 4 [K12881]
  NCBP1 (103678619): nuclear cap-binding protein subunit 1 isoform X1 [K12882]
  SRSF3 (103665443): serine/arginine-rich splicing factor 3 [K12892]
  SRSF7 (103671561): serine/arginine-rich splicing factor 7 isoform X1 [K12896]
  FUS (103657887): RNA-binding protein FUS isoform X2 [K13098]
  HNRNPA2B1 (103658910): heterogeneous nuclear ribonucleoproteins A2/B1 isoform X1 [K13158]
  MATR3 (103663773): matrin-3 isoform X1 [K13213]
  NOS1 (103661304): nitric oxide synthase, brain [K13240; EC 1.14.13.39]
  NOS2 (103667420): nitric oxide synthase, inducible [K13241; EC 1.14.13.39]
  VCP (103667114): transitional endoplasmic reticulum ATPase [K13525]
  SEC13 (103669559): protein SEC13 homolog isoform X1 [K14004]
  NXF3 (103674888): nuclear RNA export factor 3 [K14284]
  103674958: uncharacterized protein LOC103674958 isoform X1 [K14284]
  103674968: nuclear RNA export factor 2-like [K14284]
  103675079: nuclear RNA export factor 2 [K14284]
  NXF1 (103678204): nuclear RNA export factor 1 [K14284]
  NXT1 (103677857): NTF2-related export protein 1 [K14285]
  NXT2 (103679745): NTF2-related export protein 2 isoform X2 [K14285]
  NUP50 (103674036): nuclear pore complex protein Nup50 [K14295]
  NUP153 (103665116): nuclear pore complex protein Nup153 isoform X1 [K14296]
  NUP98 (103678009): nuclear pore complex protein Nup98-Nup96 [K14297]
  RAE1 (103670949): mRNA export factor [K14298]
  SEH1L (103673354): nucleoporin SEH1 isoform X1 [K14299]
  NUP133 (103661862): nuclear pore complex protein Nup133 [K14300]
  NUP107 (103656864): nuclear pore complex protein Nup107 [K14301]
  NUP37 (103676496): nuclear pore complex protein Nup37 [K14302]
  NUP160 (103672381): nuclear pore complex protein Nup160 [K14303]
  NUP85 (103665735): nuclear pore complex protein Nup85 [K14304]
  NUP43 (103666918): nuclear pore complex protein Nup43 [K14305]
  NUP62 (103657139): nuclear pore complex protein Nup62 [K14306]
  NUP62CL (103668917): nuclear pore complex protein Nup62 [K14306]
  NUP58 (103664302): nucleoporin p58/p45 [K14307]
  NUP54 (103665400): nuclear pore complex protein Nup54 [K14308]
  NUP93 (103673774): nuclear pore complex protein Nup93 [K14309]
  NUP205 (103678267): nuclear pore complex protein Nup205 [K14310]
  NUP188 (103670431): nuclear pore complex protein Nup188 [K14311]
  NUP155 (103664698): nuclear pore complex protein Nup155 [K14312]
  NUP35 (103659921): nuclear pore complex protein Nup53 [K14313]
  NUP210L (103668719): nuclear pore complex protein Nup210 [K14314]
  NUP210 (103669627): nuclear pore complex protein Nup210 [K14314]
  NDC1 (103670872): nucleoporin NDC1 [K14315]
  POM121L2 (103665078): nuclear pore complex protein Nup121 [K14316]
  POM121C (103670217): nuclear pore complex protein Nup121 [K14316]
  NUP214 (103670410): nuclear pore complex protein Nup214 [K14317]
  NUP88 (103660437): nuclear pore complex protein Nup88 [K14318]
  SQSTM1 (103680014): sequestosome-1 [K14381]
  ACTR1B (103671190): beta-centractin isoform X1 [K16575]
  ACTR1A (103680932): alpha-centractin [K16575]
  ACTR10 (103673355): actin-related protein 10 [K16576]
  ANG (103656541): angiogenin isoform X1 [K16631; EC 3.1.27.-]
  ANXA7 (103667824): annexin A7/11 [K17095]
  ANXA11 (103667858): annexin A7/11 [K17095]
  RB1CC1 (103677420): RB1-inducible coiled-coil protein 1 isoform X1 [K17589]
  ATG14 (103674591): beclin 1-associated autophagy-related key regulator [K17889]
  ATG2B (103673638): autophagy-related protein 2 homolog B isoform X1 [K17906]
  ATG2A (103679563): autophagy-related protein 2 homolog A isoform X1 [K17906]
  WIPI1 (103665675): WD repeat domain phosphoinositide-interacting protein 1 isoform X1 [K17908]
  WIPI2 (103670082): WD repeat domain phosphoinositide-interacting protein 2 isoform X1 [K17908]
  AMBRA1 (103672328): activating molecule in BECN1-regulated autophagy protein 1 isoform X1 [K17985]
  GLE1 (103670281): nucleoporin GLE1 [K18723]
  SPG11 (103673381): spatacsin [K19026]
  ATG101 (103675502): autophagy-related protein 101 isoform X1 [K19730]
  OPTN (103676275): optineurin isoform X1 [K19946]
  SIGMAR1 (103667055): sigma non-opioid intracellular receptor 1 isoform X1 [K20719]
  MCU (103668021): calcium uniporter protein, mitochondrial isoform X1 [K20858]
  NRBF2 (103667996): nuclear receptor-binding factor 2 isoform X1 [K21246]
  ULK1 (103678902): serine/threonine-protein kinase ULK1 [K21357; EC 2.7.11.1]
  CHCHD10 (121099902): coiled-coil-helix-coiled-coil-helix domain-containing protein 10, mitochondrial [K22759]
  FIG4 (103677005): polyphosphoinositide phosphatase [K22913; EC 3.1.3.-]
  TARDBP (103666662): TAR DNA-binding protein 43 [K23600]
  C9orf72 (103667007): guanine nucleotide exchange C9orf72 homolog [K23609]
  WDR41 (103663549): WD repeat-containing protein 41 isoform X1 [K23610]
  SMCR8 (103658543): guanine nucleotide exchange protein SMCR8 [K23611]
  ATXN2L (103657817): ataxin-2 [K23625]
  ATXN2 (103661282): ataxin-2 [K23625]
